Organism: Hoylesella oralis ATCC 33269. Proteins placed by automatic annotation (unreviewed entries).

Sub-pathway: phenylpyruvate from prephenate
Step 1 of 1: prephenate dehydratase (EC 4.2.1.51). Genes: pheA (HMPREF0663_10961, E7RP60)
  prephenate + H(+) = 3-phenylpyruvate + CO2 + H2O [RHEA:21648]

Pathway: L-phenylalanine biosynthesis (amino-acid biosynthesis) in Hoylesella oralis ATCC 33269.
